Naphthalene degradation - Thauera sinica
KEGG pathway thk00626
Organism: Thauera sinica (Prokaryotes > Bacteria > Betaproteobacteria > Thauera)
Derived from the reference map by orthology, which does not show that the pathway is active here.
Class: Metabolism > Xenobiotics biodegradation and metabolism

Reactions:
- 1-Hydroxymethylnaphthalene => 1-Naphthaldehyde. 1-Hydroxymethylnaphthalene + NAD+ <=> 1-Naphthaldehyde + NADH + H+ (R06917, EC 1.1.1.1). Catalysed by alcohol dehydrogenase, propanol-preferring: CCZ27_08330.
- (2-Naphthyl)methanol => 2-Naphthaldehyde. (2-Naphthyl)methanol + NAD+ <=> 2-Naphthaldehyde + NADH + H+ (R06927, EC 1.1.1.1). Catalysed by alcohol dehydrogenase, propanol-preferring: CCZ27_08330.
